Vesicle trafficking > ER export trafficking > vesicle tethering > TRAPP-I tethering complex > component TRAPPC6/TRS33
Lonicera japonica, MapMan bin assignment (PLAZA 5.0)

Identifier: 22.1.3.1.6
Parent bin: Vesicle trafficking > ER export trafficking > vesicle tethering > TRAPP-I tethering complex

Genes assigned to this bin (1):
- Lj9A676G54
